S-adenosyl-L-methionine biosynthesis in Myxococcus stipitatus DSM 14675

Class: Amino-acid biosynthesis. Proteins placed by automatic annotation (unreviewed entries).

Sub-pathway: S-adenosyl-L-methionine from L-methionine
Step 1 of 1: methionine adenosyltransferase (EC 2.5.1.6). Genes: metK (MYSTI_07130, L7ULJ7)
  L-methionine + ATP + H2O = S-adenosyl-L-methionine + phosphate + diphosphate [RHEA:21080]
